# Oxidative phosphorylation - Serratia odorifera
KEGG pathway sof00190
Organism: Serratia odorifera (Prokaryotes > Bacteria > Enterobacteria > Serratia)
Projected from a reference pathway through KEGG orthologs, so not all of it need apply to this organism.
Class: Metabolism > Energy metabolism

Reactions
- Succinate + Quinone => Fumarate + Hydroquinone. Quinone + Succinate <=> Hydroquinone + Fumarate (R02164, EC 1.3.5.1). Catalysed by succinate dehydrogenase flavoprotein subunit: sdhA (NCTC11214_05648); succinate dehydrogenase iron-sulfur subunit: sdhB (NCTC11214_05647); succinate dehydrogenase cytochrome b subunit: sdhC (NCTC11214_05650); succinate dehydrogenase membrane anchor subunit: sdhD (NCTC11214_05649); succinate dehydrogenase flavoprotein subunit: frdA (NCTC11214_01188); succinate dehydrogenase iron-sulfur subunit: frdB (NCTC11214_01189); succinate dehydrogenase subunit C: frdC (NCTC11214_01190); succinate dehydrogenase subunit D: frdD (NCTC11214_01191).
- Ubiquinone + NADH + H+ => Ubiquinol + NAD+. Ubiquinone + NADH + H+ + 4 H+ <=> Ubiquinol + NAD+ + 4 H+ (R11945, EC 7.1.1.2). Catalysed by NADH-quinone oxidoreductase subunit A: ndhC (NCTC11214_03369); NADH-quinone oxidoreductase subunit B: nuoB (NCTC11214_03370); NADH-quinone oxidoreductase subunit C: nuoC_1 (NCTC11214_03371); NADH-quinone oxidoreductase subunit E: nuoE (NCTC11214_03373); NADH-quinone oxidoreductase subunit F: nuoF_1 (NCTC11214_03374), nuoF_2 (NCTC11214_03375); NADH-quinone oxidoreductase subunit H: nuoH (NCTC11214_03381); NADH-quinone oxidoreductase subunit I: nuoI_2 (NCTC11214_03383); NADH-quinone oxidoreductase subunit J: nuoJ (NCTC11214_03384); NADH-quinone oxidoreductase subunit K: nuoK (NCTC11214_03385); NADH-quinone oxidoreductase subunit L: nuoL (NCTC11214_03386); NADH-quinone oxidoreductase subunit M: nuoM_2 (NCTC11214_03388); NADH-quinone oxidoreductase subunit N: nuoN_2 (NCTC11214_03390); NADH-quinone oxidoreductase subunit C/D: nuoC_2 (NCTC11214_03372).

Other genes on the map
- ndh (NCTC11214_04899): NADH dehydrogenase [K03885; EC 1.6.5.9]
- cyoE (NCTC11214_00415): Protoheme IX farnesyltransferase [K02257; EC 2.5.1.141]
- cyoD (NCTC11214_00414): Cytochrome o ubiquinol oxidase protein CyoD [K02300]
- cyoB_2 (NCTC11214_00412): Ubiquinol oxidase subunit 1 [K02827; EC 7.1.1.5]
- cyoC (NCTC11214_00413): Cytochrome o ubiquinol oxidase subunit 3 [K02299]
- cyoB_1 (NCTC11214_00411): Ubiquinol oxidase subunit 1 [K02298; EC 7.1.1.3]
- cyoA (NCTC11214_00410): Ubiquinol oxidase subunit 2 precursor [K02297; EC 7.1.1.3]
- cydA_1 (NCTC11214_03930): Cytochrome d ubiquinol oxidase subunit 1 [K00425; EC 7.1.1.7]
- cydA_2 (NCTC11214_05642): Cytochrome d ubiquinol oxidase subunit 1 [K00425; EC 7.1.1.7]
- appB (NCTC11214_03929): Cytochrome bd-II oxidase subunit 2 [K00426; EC 7.1.1.7]
- cydB (NCTC11214_05641): Cytochrome d ubiquinol oxidase subunit 2 [K00426; EC 7.1.1.7]
- ybgT (NCTC11214_05640): Predicted outer membrane lipoprotein [K00424; EC 7.1.1.7]
- atpA (NCTC11214_01719): ATP synthase subunit alpha [K02111; EC 7.1.2.2, 7.2.2.1]
- atpD_2 (NCTC11214_01722): ATP synthase subunit beta [K02112; EC 7.1.2.2, 7.2.2.1]
- atpG (NCTC11214_01720): F-ATPase gamma subunit [K02115]
- atpH (NCTC11214_01718): F-type ATPase subunit delta [K02113]
- atpC (NCTC11214_01723): F-ATPase epsilon subunit [K02114]
- atpB (NCTC11214_01715): F-ATPase subunit 6 [K02108]
- atpF (NCTC11214_01717): F-type ATPase subunit b [K02109]
- atpE (NCTC11214_01716): Lipid-binding protein [K02110]
- atpD_1 (NCTC11214_01721): ATP synthase subunit beta [K02133; EC 7.1.2.2]
- ppa (NCTC11214_01141): Inorganic pyrophosphatase [K01507; EC 3.6.1.1]
- ppk_2 (NCTC11214_03127): Polyphosphate kinase [K00937; EC 2.7.4.1]

Modules complete in this genome
- Fumarate reductase, prokaryotes (M00150)
- Cytochrome bd ubiquinol oxidase (M00153)
- Succinate dehydrogenase, prokaryotes (M00149)
- Cytochrome o ubiquinol oxidase (M00417)
- F-type ATPase, prokaryotes and chloroplasts (M00157)
